AMP biosynthesis via de novo pathway in Sistotremastrum niveocremeum HHB9708

Class: Purine metabolism. Proteins placed by automatic annotation (unreviewed entries).

Sub-pathway: AMP from IMP
Step 1 of 2: adenylosuccinate synthase (EC 6.3.4.4). Genes: SISNIDRAFT_421570 (A0A165AJ44)
  IMP + L-aspartate + GTP = N(6)-(1,2-dicarboxyethyl)-AMP + GDP + phosphate + 2 H(+) [RHEA:15753]
Step 2 of 2: adenylosuccinate lyase (EC 4.3.2.2). Genes: SISNIDRAFT_430453 (A0A164RVR3)
  (2S)-2-[5-amino-1-(5-phospho-beta-D-ribosyl)imidazole-4-carboxamido]succinate = 5-amino-1-(5-phospho-beta-D-ribosyl)imidazole-4-carboxamide + fumarate [RHEA:23920]
  N(6)-(1,2-dicarboxyethyl)-AMP = fumarate + AMP [RHEA:16853]
